A KEGG organism pathway
Organism: Athene cunicularia (burrowing owl) (Eukaryotes > Animals > Birds > Strigiformes)
Projected from a reference pathway through KEGG orthologs, so not all of it need apply to this organism.
Only part of this genome's gene assignments is listed here.

[Reactions]
  Phenylpyruvate <=> L-Phenylalanine. L-Phenylalanine + 2-Oxoglutarate <=> Phenylpyruvate + L-Glutamate (R00694, EC 2.6.1.1, 2.6.1.5). Catalysed by tyrosine aminotransferase: TAT (113484642); aspartate aminotransferase, cytoplasmic: GOT1 (113481762); aspartate aminotransferase, mitochondrial: 113484558.
  Phenylpyruvate => 2-Hydroxyphenylacetate. Phenylpyruvate + Oxygen <=> 2-Hydroxyphenylacetate + CO2 (R01372, EC 1.13.11.27). Catalysed by 4-hydroxyphenylpyruvate dioxygenase: HPD (113485969).
  Phenylacetaldehyde <=> Phenylacetic acid. Phenylacetaldehyde + NAD+ + H2O <=> Phenylacetic acid + NADH + H+ (R02536, EC 1.2.1.5). Catalysed by aldehyde dehydrogenase (NAD(P)+): 113481015, 113481018.
  Phenylacetaldehyde <=> Phenylacetic acid. Phenylacetaldehyde + NADP+ + H2O <=> Phenylacetic acid + NADPH + H+ (R02537, EC 1.2.1.5). Catalysed by aldehyde dehydrogenase (NAD(P)+): 113481015, 113481018.
  Phenylpyruvate <=> 2-Hydroxy-3-phenylpropenoate (R01378, EC 5.3.2.1). Catalysed by phenylpyruvate tautomerase: MIF (113486319).
  L-Phenylalanine => Phenethylamine. L-Phenylalanine <=> Phenethylamine + CO2 (R00699, EC 4.1.1.28). Catalysed by aromatic-L-amino-acid/L-tryptophan decarboxylase: DDC (113476218).
  Phenethylamine <=> Phenylacetaldehyde. Phenethylamine + Oxygen + H2O <=> Phenylacetaldehyde + Ammonia + Hydrogen peroxide (R02613, EC 1.4.3.21, 1.4.3.4). Catalysed by monoamine oxidase: 113478867, 113483307; primary-amine oxidase: 113489214.
  L-Phenylalanine => L-Tyrosine. Tetrahydrobiopterin + L-Phenylalanine + Oxygen <=> Dihydrobiopterin + L-Tyrosine + H2O (R01795, EC 1.14.16.1). Catalysed by phenylalanine-4-hydroxylase: PAH (113491127).

The pathway described above: Phenylalanine metabolism - Athene cunicularia (burrowing owl)
KEGG pathway acun00360
Class: Metabolism > Amino acid metabolism
